One subsystem of AGORA2 Sporobacter termitidis DSM 10068, a genome-scale metabolic model of Sporobacter termitidis DSM 10068, version 2.01: 8 reactions and 12 genes.

1. Alanine dehydrogenase (EC 1.4.1.1)
   L-alanine + Water + Nicotinamide adenine dinucleotide <-> proton + Nicotinamide adenine dinucleotide - reduced + Ammonium + Pyruvate  (cytosol)
   Genes: BUB60_RS17170

2. Alanine Racemase, EC 5.1.1.1
   L-alanine <-> D-alanine  (cytosol)
   Genes: BUB60_RS16610 or BUB60_RS18080 or BUB60_RS06100 or BUB60_RS03905

3. D-alanine--D-alanine ligase (EC 6.3.2.4)
   2 D-alanine + ATP -> ADP + D-Alanyl-D-alanine + proton + hydrogenphosphate  (cytosol)

4. Argininosuccinate Synthase, EC 6.3.4.5
   L-aspartate + ATP + L-citrulline -> AMP + N(omega)-(L-Arginino)succinate + proton + Diphosphate  (cytosol)
   Genes: BUB60_RS10655

5. Argininosuccinate Lyase, EC 4.3.2.1
   N(omega)-(L-Arginino)succinate <-> L-arginine + Fumarate  (cytosol)
   Genes: BUB60_RS10650

6. Asparagine Synthase (Glutamine-Hydrolysing), EC 6.3.5.4
   L-aspartate + ATP + L-glutamine + Water -> AMP + L-asparagine + L-glutamate + proton + Diphosphate  (cytosol)
   Genes: BUB60_RS04930

7. Aspartate Transaminase, EC 2.6.1.1
   2-Oxoglutarate + L-aspartate <-> L-glutamate + Oxaloacetate  (cytosol)
   Genes: BUB60_RS01015 or BUB60_RS07210 or BUB60_RS08145

8. L-aspartase, EC 4.3.1.1
   L-aspartate -> Fumarate + Ammonium  (cytosol)
   Genes: BUB60_RS11825

Genes: BUB60_RS17170, BUB60_RS16610, BUB60_RS18080, BUB60_RS06100, BUB60_RS03905, BUB60_RS10650, BUB60_RS10655, BUB60_RS04930, BUB60_RS11825, BUB60_RS01015, BUB60_RS07210, BUB60_RS08145

Subsystem: Alanine and aspartate metabolism